Pathway: Inositol phosphate metabolism - Streptomyces cavourensis
KEGG pathway scav00562
Organism: Streptomyces cavourensis (Prokaryotes > Bacteria > Actinomycetota > Streptomyces)
Derived from the reference map by orthology, which does not show that the pathway is active here.
Class: Metabolism > Carbohydrate metabolism

Reactions
* 1D-myo-Inositol 3-phosphate => myo-Inositol. 1D-myo-Inositol 3-phosphate + H2O <=> myo-Inositol + Orthophosphate (R01187, EC 3.1.3.25). Catalysed by myo-inositol-1(or 4)-monophosphatase: CVT27_26545, CVT27_27545.
* 1-Phosphatidyl-D-myo-inositol => Inositol 1-phosphate. 1-Phosphatidyl-D-myo-inositol + H2O <=> Inositol 1-phosphate + 1,2-Diacyl-sn-glycerol (R03332, EC 3.1.4.3, 4.6.1.13). Catalysed by phospholipase C: CVT27_24830, CVT27_30370; 1-phosphatidylinositol phosphodiesterase: CVT27_17975.
* Inositol 1-phosphate => myo-Inositol. Inositol 1-phosphate + H2O <=> myo-Inositol + Orthophosphate (R01185, EC 3.1.3.25). Catalysed by myo-inositol-1(or 4)-monophosphatase: CVT27_26545, CVT27_27545.
* myo-Inositol <=> 2,4,6/3,5-Pentahydroxycyclohexanone. myo-Inositol + NAD+ <=> 2,4,6/3,5-Pentahydroxycyclohexanone + NADH + H+ (R01183, EC 1.1.1.18). Catalysed by myo-inositol 2-dehydrogenase / D-chiro-inositol 1-dehydrogenase: CVT27_28500.
* 2,4,6/3,5-Pentahydroxycyclohexanone <=> 3D-3,5/4-Trihydroxycyclohexane-1,2-dione. 2,4,6/3,5-Pentahydroxycyclohexanone <=> 3D-3,5/4-Trihydroxycyclohexane-1,2-dione + H2O (R02782, EC 4.2.1.44). Catalysed by inosose dehydratase: CVT27_10065.
* 3D-3,5/4-Trihydroxycyclohexane-1,2-dione => 5-Deoxy-D-glucuronate. 3D-3,5/4-Trihydroxycyclohexane-1,2-dione + H2O <=> 5-Deoxy-D-glucuronate (R08603, EC 3.7.1.22). Catalysed by 3D-(3,5/4)-trihydroxycyclohexane-1,2-dione acylhydrolase (decyclizing): iolD (CVT27_10045).
* 5-Deoxy-D-glucuronate <=> 2-Deoxy-5-keto-D-gluconic acid (R08503, EC 5.3.1.30). Catalysed by 5-deoxy-glucuronate isomerase: iolB (CVT27_10050).
* 2-Deoxy-5-keto-D-gluconic acid => 2-Deoxy-5-keto-D-gluconic acid 6-phosphate. 2-Deoxy-5-keto-D-gluconic acid + ATP <=> 2-Deoxy-5-keto-D-gluconic acid 6-phosphate + ADP (R05661, EC 2.7.1.92). Catalysed by 5-dehydro-2-deoxygluconokinase: iolC (CVT27_10060).
* 3-Oxopropanoate => Acetyl-CoA. 3-Oxopropanoate + CoA + NAD+ <=> Acetyl-CoA + CO2 + NADH + H+ (R00705, EC 1.2.1.18, 1.2.1.27). Catalysed by malonate-semialdehyde dehydrogenase (acetylating) / methylmalonate-semialdehyde dehydrogenase: mmsA (CVT27_10040), mmsA (CVT27_28750).
* 3-Oxopropanoate => Acetyl-CoA. 3-Oxopropanoate + CoA + NADP+ <=> Acetyl-CoA + CO2 + NADPH + H+ (R00706, EC 1.2.1.18). Catalysed by malonate-semialdehyde dehydrogenase (acetylating) / methylmalonate-semialdehyde dehydrogenase: mmsA.
* Glycerone phosphate => D-Glyceraldehyde 3-phosphate. D-Glyceraldehyde 3-phosphate <=> Glycerone phosphate (R01015, EC 5.3.1.1). Catalysed by triosephosphate isomerase (TIM): CVT27_06315.
* myo-Inositol 4-phosphate => myo-Inositol. myo-Inositol 4-phosphate + H2O <=> myo-Inositol + Orthophosphate (R01186, EC 3.1.3.25). Catalysed by myo-inositol-1(or 4)-monophosphatase: CVT27_26545, CVT27_27545.
* D-Glucose 6-phosphate <=> 1D-myo-Inositol 3-phosphate (R07324, EC 5.5.1.4). Catalysed by myo-inositol-1-phosphate synthase: CVT27_16420, CVT27_29325.
* 1D-chiro-Inositol <=> 1-Keto-D-chiro-inositol. 1D-chiro-Inositol + NAD+ <=> 1-Keto-D-chiro-inositol + NADH + H+ (R09951, EC 1.1.1.369). Catalysed by myo-inositol 2-dehydrogenase / D-chiro-inositol 1-dehydrogenase: CVT27_28500.
